S-adenosylmethioninamine biosynthesis in Methylotuvimicrobium alcaliphilum 20Z

Class: Amine and polyamine biosynthesis. Proteins placed by automatic annotation (unreviewed entries).

Sub-pathway: S-adenosylmethioninamine from S-adenosyl-L-methionine
Step 1 of 1: adenosylmethionine decarboxylase (EC 4.1.1.50). Genes: speD (MEALZ_0025, G4STQ7)
  S-adenosyl-L-methionine + H(+) = S-adenosyl 3-(methylsulfanyl)propylamine + CO2 [RHEA:15981]
